MapMan bin: RNA processing > RNA surveillance > mRNA deadenylation-dependent decay > mRNA decapping complex > regulatory component DCP5
Species: Daucus carota
Database: MapMan bin assignment (PLAZA 5.0)
Identifier: 16.4.2.2.3
Parent bin: RNA processing > RNA surveillance > mRNA deadenylation-dependent decay > mRNA decapping complex

Genes assigned to this bin (4):
- DCAR_007221
- DCAR_023693
- DCAR_026268
- DCAR_030092
